A KEGG organism pathway
Organism: Arsenophonus sp. aPb (Prokaryotes > Bacteria > Enterobacteria > Arsenophonus)
The steps and any description are KEGG's general ones. This genome's genes are matched to them by orthology.
Only part of this genome's gene assignments is listed here.

Reaction sequence 1:
1. Pyruvate + Thiamin diphosphate => 2-(alpha-Hydroxyethyl)thiamine diphosphate. Pyruvate + Thiamin diphosphate <=> 2-(alpha-Hydroxyethyl)thiamine diphosphate + CO2 (R00014, EC 1.2.4.1). Catalysed by pyruvate dehydrogenase E1 component: aceE (QE177_10595).
2. 2-(alpha-Hydroxyethyl)thiamine diphosphate + Enzyme N6-(lipoyl)lysine <=> [Dihydrolipoyllysine-residue acetyltransferase] S-acetyldihydrolipoyllysine + Thiamin diphosphate (R03270, EC 1.2.4.1). Catalysed by pyruvate dehydrogenase E1 component: aceE.
3. [Dihydrolipoyllysine-residue acetyltransferase] S-acetyldihydrolipoyllysine <=> Acetyl-CoA + Enzyme N6-(dihydrolipoyl)lysine. Acetyl-CoA + Enzyme N6-(dihydrolipoyl)lysine <=> CoA + [Dihydrolipoyllysine-residue acetyltransferase] S-acetyldihydrolipoyllysine (R02569, EC 2.3.1.12). Catalysed by pyruvate dehydrogenase E2 component (dihydrolipoyllysine-residue acetyltransferase): aceF (QE177_10590).
  Alternative to steps 1-3: Pyruvate => Acetyl-CoA. Pyruvate + CoA + NAD+ <=> Acetyl-CoA + CO2 + NADH + H+ (R00209, EC 1.2.1.104). Catalysed by pyruvate dehydrogenase E1 component: aceE; dihydrolipoyl dehydrogenase: lpdA (QE177_10585); pyruvate dehydrogenase E2 component (dihydrolipoyllysine-residue acetyltransferase): aceF. Alternatively: 2 Reduced ferredoxin + Acetyl-CoA + CO2 + 2 H+ <=> 2 Oxidized ferredoxin + Pyruvate + CoA (R01196, EC 1.2.7.1). Catalysed by pyruvate-ferredoxin/flavodoxin oxidoreductase: nifJ (QE177_09580). Alternatively: Pyruvate + CoA + Oxidized flavodoxin <=> Acetyl-CoA + CO2 + Reduced flavodoxin (R10866, EC 1.2.8.1). Catalysed by pyruvate-ferredoxin/flavodoxin oxidoreductase: nifJ.
4. Enzyme N6-(dihydrolipoyl)lysine <=> Enzyme N6-(lipoyl)lysine. Enzyme N6-(dihydrolipoyl)lysine + NAD+ <=> Enzyme N6-(lipoyl)lysine + NADH + H+ (R07618, EC 1.8.1.4). Catalysed by dihydrolipoyl dehydrogenase: lpdA.

Reaction sequence 2:
1. Acetyl-CoA <=> Acetyl phosphate. Acetyl-CoA + Orthophosphate <=> CoA + Acetyl phosphate (R00230, EC 2.3.1.8). Catalysed by phosphate acetyltransferase: pta (QE177_09345).
2. Acetyl phosphate <=> Acetate. ATP + Acetate <=> ADP + Acetyl phosphate (R00315, EC 2.7.2.1). Catalysed by acetate kinase: QE177_09340.

Reaction sequence 3:
1. Phosphoenolpyruvate + CO2 => Oxaloacetate. Orthophosphate + Oxaloacetate <=> H2O + Phosphoenolpyruvate + CO2 (R00345, EC 4.1.1.31). Catalysed by phosphoenolpyruvate carboxylase: ppc (QE177_14070).
2. Oxaloacetate <=> (S)-Malate. (S)-Malate + NAD+ <=> Oxaloacetate + NADH + H+ (R00342, EC 1.1.1.37). Catalysed by malate dehydrogenase: mdh (QE177_01240).

Further reactions:
  Phosphoenolpyruvate => Pyruvate. ATP + Pyruvate <=> ADP + Phosphoenolpyruvate (R00200, EC 2.7.1.40). Catalysed by pyruvate kinase: pyk (QE177_06740), pykF (QE177_07605).
  Acetyl phosphate => Acetate. Acetyl phosphate + H2O <=> Acetate + Orthophosphate (R00317, EC 3.6.1.7). Catalysed by acylphosphatase: yccX (QE177_05435).
  Acetyl-CoA + Formate <=> Pyruvate. Acetyl-CoA + Formate <=> CoA + Pyruvate (R00212, EC 2.3.1.54). Catalysed by formate C-acetyltransferase: pflB (QE177_05200).
  Acetate <=> Acetyl adenylate. ATP + Acetate <=> Diphosphate + Acetyl adenylate (R00316, EC 6.2.1.1). Catalysed by acetyl-CoA synthetase: acs (QE177_00155).
  Acetyl adenylate <=> Acetyl-CoA. Acetyl adenylate + CoA <=> AMP + Acetyl-CoA (R00236, EC 6.2.1.1). Catalysed by acetyl-CoA synthetase: acs.
  Acetyl-CoA => (S)-Malate. (S)-Malate + CoA <=> Acetyl-CoA + H2O + Glyoxylate (R00472, EC 2.3.3.9). Catalysed by malate synthase: aceB (QE177_13220).
  Acetyl-CoA => Malonyl-CoA. ATP + Acetyl-CoA + HCO3- <=> ADP + Orthophosphate + Malonyl-CoA (R00742, EC 6.4.1.2). Catalysed by acetyl-CoA carboxylase, biotin carboxylase subunit: accC (QE177_12915); acetyl-CoA carboxylase carboxyl transferase subunit beta: accD (QE177_09420); acetyl-CoA carboxylase biotin carboxyl carrier protein: accB (QE177_12910).
  Acetyl-CoA => alpha-Isopropylmalate. alpha-Isopropylmalate + CoA <=> Acetyl-CoA + 3-Methyl-2-oxobutanoic acid + H2O (R01213, EC 2.3.3.13). Catalysed by 2-isopropylmalate synthase: leuA (QE177_10755).
  Oxaloacetate <=> Phosphoenolpyruvate. ATP + Oxaloacetate <=> ADP + Phosphoenolpyruvate + CO2 (R00341, EC 4.1.1.49). Catalysed by phosphoenolpyruvate carboxykinase (ATP): pckA (QE177_00245).
  Phosphoenolpyruvate => Pyruvate. Nucleoside triphosphate + Pyruvate <=> NDP + Phosphoenolpyruvate (R02320, EC 2.7.1.40). Catalysed by pyruvate kinase: pyk, pykF.
  (S)-Malate <=> Fumarate. (S)-Malate <=> Fumarate + H2O (R01082, EC 4.2.1.2). Catalysed by fumarate hydratase, class II: fumC (QE177_07115).
  Fumarate => Succinate. Quinone + Succinate <=> Hydroquinone + Fumarate (R02164, EC 1.3.5.1). Catalysed by succinate dehydrogenase flavoprotein subunit: frdA (QE177_13020); succinate dehydrogenase subunit C: frdC (QE177_13030); succinate dehydrogenase subunit D: frdD (QE177_13035).
  Acetaldehyde <=> Acetyl-CoA. Acetaldehyde + CoA + NAD+ <=> Acetyl-CoA + NADH + H+ (R00228, EC 1.2.1.10). Catalysed by acetaldehyde dehydrogenase / alcohol dehydrogenase: adhE (QE177_07330).
  Ethanol <=> Acetaldehyde. Ethanol + NAD+ <=> Acetaldehyde + NADH + H+ (R00754, EC 1.1.1.1). Catalysed by acetaldehyde dehydrogenase / alcohol dehydrogenase: adhE.
  (R)-S-Lactoylglutathione => (R)-Lactate. (R)-S-Lactoylglutathione + H2O <=> Glutathione + (R)-Lactate (R01736, EC 3.1.2.6). Catalysed by hydroxyacylglutathione hydrolase: gloB (QE177_03205), QE177_05310.
  (R)-S-Lactoylglutathione <=> Methylglyoxal. (R)-S-Lactoylglutathione <=> Glutathione + Methylglyoxal (R02530, EC 4.4.1.5). Catalysed by lactoylglutathione lyase: gloA (QE177_07580).

The pathway described above: Pyruvate metabolism - Arsenophonus sp. aPb
KEGG pathway arse00620
Class: Metabolism > Carbohydrate metabolism

Modules complete in this genome:
  Phosphate acetyltransferase-acetate kinase pathway, acetyl-CoA => acetate (M00579)
  CAM (Crassulacean acid metabolism), dark (M00168)
  Pyruvate oxidation, pyruvate => acetyl-CoA (M00307)
